Pathway: Phosphotransferase system (PTS) - Billgrantia antri
KEGG pathway hsv02060
Organism: Billgrantia antri (Prokaryotes > Bacteria > other Gammaproteobacteria > Billgrantia)
The steps and any description are KEGG's general ones. This genome's genes are matched to them by orthology.
Class: Environmental Information Processing > Membrane transport

[Interactions and regulation (reference wiring, genes placed by orthology)]
ptsP activates HNO53_16060 [fruA] by phosphorylation.
pfkB is linked to beta-D-Fructose 1,6-bisphosphate (relation type not given).
N-Acetyl-D-glucosamine is linked to HNO53_07275 [nagE] (relation type not given).
HNO53_07275 [nagE] is linked to N-Acetyl-D-glucosamine 6-phosphate (relation type not given).
ptsP activates HNO53_13910 [ptsO] by phosphorylation.
HNO53_13910 [ptsO] activates ptsN by phosphorylation.
Nitrogen is linked to ptsN (relation type not given).

[Genes]
HNO53_07275: PTS transporter subunit EIIC [K02804; EC 2.7.1.193]
ptsP (HNO53_07270): phosphoenolpyruvate--protein phosphotransferase [K23993; EC 2.7.3.9, 2.7.1.202]
ptsP (HNO53_16050): phosphoenolpyruvate--protein phosphotransferase [K23993; EC 2.7.3.9, 2.7.1.202]
HNO53_16060: PTS fructose-like transporter subunit IIB [K02770; EC 2.7.1.202]
pfkB (HNO53_16055): 1-phosphofructokinase [K00882; EC 2.7.1.56]
ptsP (HNO53_15575): phosphoenolpyruvate--protein phosphotransferase [K08484; EC 2.7.3.9]
HNO53_13910: HPr family phosphocarrier protein [K08485]
ptsN (HNO53_13900): PTS IIA-like nitrogen regulatory protein PtsN [K02806; EC 2.7.1.-]
